RNA processing > RNA homeostasis > Exosome complex > associated co-factor activities > RNA degradation surveillance factor (SOP1)
Physcomitrium patens, MapMan bin assignment (MapMan store resource 542)

Identifier: 16.4.2.2.4
Parent bin: RNA processing > RNA homeostasis > Exosome complex > associated co-factor activities

Genes assigned to this bin (1):
- pp3c2_14590v3.1
